Pyridoxal 5'-phosphate salvage in Capsicum annuum

Class: Cofactor metabolism. Proteins placed by automatic annotation (unreviewed entries).

Sub-pathway: pyridoxal 5'-phosphate from pyridoxamine 5'-phosphate
Step 1 of 1: NAD(P)H-hydrate epimerase (EC 5.1.99.6). Genes: T459_29881 (A0A1U8FWH8), T459_29883 (A0A1U8G4A3)
  (6R)-NADHX = (6S)-NADHX [RHEA:32215]
  (6R)-NADPHX = (6S)-NADPHX [RHEA:32227]

Not placed at a step:
Other members. Genes: T459_14616 (A0A1U8GPA2)
